L-valine biosynthesis in Haladaptatus paucihalophilus DX253

Class: Amino-acid biosynthesis. Proteins placed by automatic annotation (unreviewed entries).

Sub-pathway: L-valine from pyruvate
Step 1 of 4: acetolactate synthase (EC 2.2.1.6). Genes: SAMN05444342_1025 (E7QX08)
  2 pyruvate + H(+) = (2S)-2-acetolactate + CO2 [RHEA:25249]
Step 2 of 4: ketol-acid reductoisomerase (NADP(+)) (EC 1.1.1.86); ketol-acid reductoisomerase [NAD(P)(+)] (EC 1.1.1.383); ketol-acid reductoisomerase (NAD(+)) (EC 1.1.1.382). Genes: ilvC (SAMN05444342_1027, E7QX10)
  (2R)-2,3-dihydroxy-3-methylbutanoate + NADP(+) = (2S)-2-acetolactate + NADPH + H(+) [RHEA:22068]
  (2R,3R)-2,3-dihydroxy-3-methylpentanoate + NADP(+) = (S)-2-ethyl-2-hydroxy-3-oxobutanoate + NADPH + H(+) [RHEA:13493]
  (2R)-2,3-dihydroxy-3-methylbutanoate + NAD(+) = (2S)-2-acetolactate + NADH + H(+) [RHEA:30627]
Step 3 of 4: dihydroxy-acid dehydratase (EC 4.2.1.9). Genes: ilvD (SAMN05444342_1038, E7QX21)
  (2R)-2,3-dihydroxy-3-methylbutanoate = 3-methyl-2-oxobutanoate + H2O [RHEA:24809]
  (2R,3R)-2,3-dihydroxy-3-methylpentanoate = (S)-3-methyl-2-oxopentanoate + H2O [RHEA:27694]
Step 4 of 4: branched-chain-amino-acid transaminase (EC 2.6.1.42). Genes: ilvE (SAMN05444342_3860, E7QNY0)
  L-leucine + 2-oxoglutarate = 4-methyl-2-oxopentanoate + L-glutamate [RHEA:18321]
  L-valine + 2-oxoglutarate = 3-methyl-2-oxobutanoate + L-glutamate [RHEA:24813]
  L-isoleucine + 2-oxoglutarate = (S)-3-methyl-2-oxopentanoate + L-glutamate [RHEA:24801]

Not placed at a step:
Other members. Genes: SAMN05444342_1026 (E7QX09)
